# TFF2
Organism: Pan troglodytes

Receptors in cell-cell communication lists:
CXCR4 (C-X-C chemokine receptor type 4): listed by ConnectomeDB2025; inferred from the human pair; PMID 19064997, 23183167
FCRL4: listed by ConnectomeDB2025; inferred from the human pair; PMID 21982860